# Protein homeostasis > ubiquitin-proteasome system > ubiquitin-fold protein conjugation > HUB conjugation > ubiquitin-fold protein (HUB)

Organism: Solanum lycopersicum
Source: MapMan bin assignment (PLAZA 5.0)

Genes assigned to this bin (1):
- LOC101255333 (ubiquitin-like protein 5)

Identifier: 19.2.2.4.1
Parent bin: Protein homeostasis > ubiquitin-proteasome system > ubiquitin-fold protein conjugation > HUB conjugation
